Organism: Salinisphaera japonica YTM-1. Proteins placed by automatic annotation (unreviewed entries).

Member: anhydro-N-acetylmuramic acid kinase (EC 2.7.1.170). Genes: anmK (SAJA_13420, A0A423PHU6)
  1,6-anhydro-N-acetyl-beta-muramate + ATP + H2O = N-acetyl-D-muramate 6-phosphate + ADP + H(+) [RHEA:24952]

Pathway: 1,6-anhydro-N-acetylmuramate degradation (amino-sugar metabolism) in Salinisphaera japonica YTM-1.
